Hydrolases: glycosylases (EC 3.2) in the metabolic network seed_Seed99287_1 of Salmonella typhimurium (strain LT2 / SGSC1412 / ATCC 700720)

- Arbutin 6-phosphate glucohydrolase (rxn03481): beta-D-glucose 6-phosphate + hydroquinone <=> arbutin 6-phosphate + H2O [cytoplasm]. Genes: peg.2944. EC 3.2.1.86
- Salicin 6-phosphate glucohydrolase (rxn03482): beta-D-glucose 6-phosphate + salicyl alcohol <=> salicin-6-phosphate + H2O [cytoplasm]. Genes: peg.2944. EC 3.2.1.86
- R03634 (rxn02596): D-galactose + raffinose <=> stachyose + H2O [cytoplasm]. Genes: peg.4136. EC 3.2.1.22
- R05549 (rxn03838): D-galactose + melibiose <=> (2R,3R,4S,5S,6R)-6-[[(2S,3R,4S,5R,6R)-3,4,5-Trihydroxy-6-[[(2S,3R,4S,5R,6R)-3,4,5-trihydroxy-6-(hydroxymethyl)oxan-2-yl]oxymethyl]oxan-2-yl]oxymethyl]oxane-2,3,4,5-tetrol + H2O [cytoplasm]. Genes: peg.4136. EC 3.2.1.22
- Raffinose galactohydrolase (rxn00818): D-galactose + sucrose <=> raffinose + H2O [cytoplasm]. Genes: peg.4136. EC 3.2.1.22
- cellobiose glucohydrolase (rxn00222): 2 D-glucose <=> D-cellobiose + H2O [cytoplasm]. Genes: peg.3649. EC 3.2.1.21
- beta-glucosidase (methyl-alpha-D-glucoside) (rxn09978): D-glucose + methanol <=> methyl alpha-D-glucopyranoside + H2O [cytoplasm]. Genes: peg.3649. EC 3.2.1.21
- S-Adenosyl-L-homocysteine homocysteinylribohydrolase (rxn00143): S-adenosyl-L-homocysteine + H2O <=> S-(5-deoxy-D-ribos-5-yl)-L-homocysteine + adenine [cytoplasm]. Genes: peg.205. EC 3.2.2.9
- 6-phospho-beta-glucosidase (rxn09992): D-glucose 6-phosphate + salicyl alcohol <=> salicin-6-phosphate + H2O [cytoplasm]. Genes: peg.2944. EC 3.2.1.86
- Arbutin 6-phosphate glucohydrolase (rxn08025): D-glucose 6-phosphate + hydroquinone <=> arbutin 6-phosphate + H2O [cytoplasm]. Genes: peg.2944. EC 3.2.1.86
- Methylthioadenosine methylthioribohydrolase (rxn01021): S-methyl-5'-thioadenosine + H2O <=> adenine + 5-(methylsulfanyl)-D-ribose [cytoplasm]. Genes: peg.205. EC 3.2.2.9
- alpha,alpha-trehalose glucohydrolase (rxn00007): 2 D-glucose <=> alpha,alpha-trehalose + H2O [cytoplasm]. Genes: peg.1737 or peg.3480. EC 3.2.1.28
- 6-phospho-beta-D-glucosyl-(1->4)-D-glucose 6-phosphoglucohydrolase (rxn00608): D-glucose 6-phosphate + D-glucose + 2 H(+) <=> 6-phospho-beta-D-glucosyl-(1->4)-beta-D-glucose + H2O [cytoplasm]. Genes: peg.2944. EC 3.2.1.86
- Guanosine ribohydrolase (rxn01226): guanosine + H2O <=> D-ribose + guanine [cytoplasm]. Genes: peg.52 or peg.641. EC 3.2.2.1, 3.2.2.8
- Inosine ribohydrolase (rxn01299): inosine + H2O <=> D-ribose + hypoxanthine [cytoplasm]. Genes: peg.52 or peg.641. EC 3.2.2.1, 3.2.2.2, 3.2.2.8
- cellobiose glucohydrolase (rxn00020): 2 beta-D-glucose <=> D-cellobiose + H2O [cytoplasm]. Genes: peg.2092 or peg.3649. EC 3.2.1.21
- maltose glucohydrolase (rxn00022): 2 D-glucose <=> D-maltose + H2O [cytoplasm]. Genes: peg.387. EC 3.2.1.20
- melibiose galactohydrolase (rxn00817): D-galactose + D-glucose <=> melibiose + H2O [cytoplasm]. Genes: peg.4136. EC 3.2.1.22, 3.2.1.20
- Xanthosine ribohydrolase (rxn01545): xanthosine + H2O <=> D-ribose + xanthine [cytoplasm]. Genes: peg.52 or peg.641. EC 3.2.2.1, 3.2.2.8
- Adenosine ribohydrolase (rxn00927): adenosine + H2O <=> D-ribose + adenine [cytoplasm]. Genes: peg.52 or peg.641. EC 3.2.2.1, 3.2.2.7, 3.2.2.8
- AMP phosphoribohydrolase (rxn00131): alpha-D-ribofuranose 5-phosphate + adenine <=> AMP + 2 H(+) + H2O [cytoplasm]. Genes: peg.1936. EC 3.2.2.4
- alpha,alpha-Trehalose-6-phosphate phosphoglucohydrolase (rxn00606): D-glucose 6-phosphate + D-glucose <=> alpha,alpha-trehalose 6-phosphate + H2O [cytoplasm]. Genes: peg.4283. EC 3.2.1.93
- beta-glucosidase (rxn09979): Beta Methylglucoside + H2O <=> D-glucose + methanol [cytoplasm]. Genes: peg.3649. EC 3.2.1.21
